One subsystem of Gut microbiome atlas model msp_0440, a genome-scale metabolic model of unclassified Roseburia (metagenomic species pangenome msp_0440): 6 reactions.
The model file names no subsystems; reactions are grouped by the subsystem or pathway that their identifiers have in BiGG, VMH, KEGG or MetaCyc, so a group may be only a fragment of its pathway.

reaction | equation | compartment | EC | gene rule | PMID
Acetyl-CoA:acetyl-CoA C-acetyltransferase | CoA + 3-Oxohexanoyl-CoA → Acetyl-CoA + Butyryl-CoA | cytosol | 2.3.1.9, 2.3.1.16 | - | -
Octanoyl-CoA:acetyl-CoA C-acyltransferase | CoA + 3-Oxodecanoyl-CoA → Acetyl-CoA + Octanoyl-CoA | cytosol | 2.3.1.16 | - | -
myristoyl-CoA:acetylCoA C-myristoyltransferase | CoA + 3-Oxopalmitoyl-CoA → Acetyl-CoA + Myristoyl-CoA | cytosol | 2.3.1.16, 2.3.1.155 | - | -
Decanoyl-CoA:acetyl-CoA C-acyltransferase | CoA + 3-Oxododecanoyl-CoA → Acetyl-CoA + Decanoyl-CoA | cytosol | 2.3.1.16 | - | -
Hexanoyl-CoA:acetyl-CoA C-acyltransferase | CoA + 3-Oxooctanoyl-CoA → Acetyl-CoA + Hexanoyl-CoA | cytosol | 2.3.1.16 | - | -
Lauroyl-CoA:acetyl-CoA C-acyltransferase | CoA + 3-Oxotetradecanoyl-CoA → Acetyl-CoA + Lauroyl-CoA | cytosol | 2.3.1.16 | - | -

Subsystem: Fatty acid elongation